A KEGG organism pathway
Organism: Vagococcus penaei (Prokaryotes > Bacteria > Bacilli > Vagococcus)
Derived from the reference map by orthology, which does not show that the pathway is active here.

Interactions and regulation (reference wiring, genes placed by orthology):
- BW732_11100 [iscS]/BW732_09160 [iscS] activates BW732_09165 [thiI].

Genes:
- BW732_11100: cysteine desulfurase NifS [K04487; EC 2.8.1.7]
- BW732_09160: aminotransferase V [K04487; EC 2.8.1.7]
- BW732_11045: tRNA 2-thiouridine(34) synthase MnmA [K00566; EC 2.8.1.13]
- BW732_09165: tRNA 4-thiouridine(8) synthase ThiI [K03151; EC 2.8.1.4]

The pathway described above: Sulfur relay system - Vagococcus penaei
KEGG pathway vpi04122
Class: Genetic Information Processing > Folding, sorting and degradation

Ubiquitin and ubiquitin-like proteins (Ubls) are signalling messengers that control many cellular functions, such as cell proliferation, apoptosis, and DNA repair. It is suggested that Ub-protein modification evolved from prokaryotic sulfurtransfer systems. Molybdenum cofactor (Moco) and thiamin are sulfur-containing cofactors whose biosynthesis includes a key sulfur transfer step that uses unique sulfur carrier proteins, MoaD and ThiS. Ubiquitin, MoaD, and ThiS are all structurally related proteins whose C-termini are activated through adenylation by homologous E1-like enzymes. s2T biosynthesis may share similar chemistry with Moco and thiamin synthesis. In Saccharomyces cerevisiae, Urm1 and Uba4 function as part of a ubl protein conjugation system, though they have sequence homology to bacterial sulfur-transfer enzymes and the ability to function in sulfur transfer.
